GMP biosynthesis in Formosa agariphila KMM 3901

Class: Purine metabolism. Proteins placed by automatic annotation (unreviewed entries).

Sub-pathway: GMP from XMP (L-Gln route)
Step 1 of 1: GMP synthase (glutamine-hydrolyzing) (EC 6.3.5.2). Genes: guaA (BN863_8180, T2KIA2)
  XMP + L-glutamine + ATP + H2O = GMP + L-glutamate + AMP + diphosphate + 2 H(+) [RHEA:11680]
